Adenosylcobalamin Salvage from Cobinamide (SMP0454581, PW472355)

Organism: Bacteroides xylanisolvens SD CC 1b
Category: Metabolite Pathway / Metabolic
Propagated by homology from SMP0001898

Description:
Cobinamide is incorporated from the extracellular space through a transport system into the cytosol. Once inside the cytosol, cobinamide interacts with ATP through a cobinamide adenosyl transferase resulting in the release of a triphosphate and an adenosylcobinamide. The latter compound is then phosphorylated through an ATP-dependent cobinamide kinase resulting in the release of ADP, a hydrogen ion and adenosyl-cobinamide phosphate. This last compound then interacts with GTP and a hydrogen ion through a cobinamide-P guanylyltransferase resulting in the release of a pyrophosphate and an adenosylcobinamide-GDP. A dimethylbenzimidazole interacts with a nicotinate D-ribonucleotide through a nicotinate-nucleotide dimethylbenzumidazole phosphoribosyltransferase resulting in the release of a nicotinate, a hydrogen ion and an alpha-ribazole 5' phosphate. The adenosylcobinamide-GDP and the alpha-ribazole 5' phosphate interact together through a cobalamin 5' phosphate synthase resulting in the release of a hydrogen ion, a GMP and Adenosylcobalamin 5'-phosphate. The latter compound then interacts with a water molecule through an adenosylcbalamin 5' phosphate phosphatase resulting in the release of a phosphate and a coenzyme B12. Likewise a cobalamin molecule can interact with ATP through a cobalamin adenosyltransferase resulting in the release of a triphosphate and a coenzyme B12

Proteins:
Biopolymer transport protein exbB; Transport protein; Histidinol-phosphatase; Membrane protein; 2,3-bisphosphoglycerate-dependent phosphoglycerate mutase

Genes in the diagram:
BN890_46070, BN890_9060, BN890_48520, BN890_43010, BN890_51380, BN890_49390, BN890_43880, BN890_3110

Compounds and other labels in the diagram:
Adenosine diphosphate; Adenosine triphosphate; adenosylcobalamin 5'-phosphate; Adenosyl cobinamide; Adenosylcobinamide-GDP; Adenosyl cobinamide phosphate; Cobalamin; Cobinamide; coenzyme B12; Cyanocobalamin; Dimethylbenzimidazole; Guanosine triphosphate; Hydrogen Ion; N1-(5-Phospho-a-D-ribosyl)-5,6-dimethylbenzimidazole; nicotinate β-D-ribonucleotide; Nicotinic acid; Phosphate; Protein; Pyrophosphate; Triphosphate; vitamin B12; Water